MapMan bin: Cellular respiration > oxidative phosphorylation > cytochrome c reductase complex > peptidase component MPP heterodimer > subunit beta
Species: Trochodendron aralioides
Database: MapMan bin assignment (PLAZA 5.0)
Identifier: 2.4.3.3.2
Parent bin: Cellular respiration > oxidative phosphorylation > cytochrome c reductase complex > peptidase component MPP heterodimer

Genes assigned to this bin (2):
- TAR371G0606
- TAR629G1991
